One subsystem of Gut microbiome atlas model msp_0740, a genome-scale metabolic model of unclassified Lachnospiraceae (metagenomic species pangenome msp_0740): 3 reactions.
The model file names no subsystems; reactions are grouped by the subsystem or pathway that their identifiers have in BiGG, VMH, KEGG or MetaCyc, so a group may be only a fragment of its pathway.

reaction | equation | compartment | EC | gene rule | PMID
L-Glutamate racemase | L-Glutamate ⇌ D-Glutamate | cytosol | 5.1.1.3 | - | -
UDP-N-acetylmuramoyl-L-alanine:D-glutamate ligase(ADP-forming) | ATP + D-Glutamate + UDP-N-acetylmuramoyl-L-alanine → ADP + Phosphate + H+ + UDP-N-acetylmuramoyl-L-alanyl-D-glutamate | cytosol | 6.3.2.9 | - | -
UDP-N-acetylmuramate:L-alanine ligase (ADP-forming) | ATP + L-Alanine + UDP-MurNAc → ADP + Phosphate + H+ + UDP-N-acetylmuramoyl-L-alanine | cytosol | 6.3.2.8 | - | -

Subsystem: D-Glutamine and D-glutamate metabolism